EMBL GEMs Legionella tunisiensis LegM: Folate Metabolism
Organism: Legionella tunisiensis LegM
8 reactions and 4 genes.
The model file names no subsystems; reactions are grouped by the subsystem or pathway that their identifiers have in BiGG, VMH, KEGG or MetaCyc, so a group may be only a fragment of its pathway.

reaction | equation | compartment | EC | gene rule | PMID
GCALDD: Glycolaldehyde dehydrogenase | Glycolaldehyde + H2O + NAD+ → Glycolate + 2 H+ + NADH | cytosol | 1.2.1.21 | - | -
HPPK: 2-amino-4-hydroxy-6-hydroxymethyldihydropteridine diphosphokinase | ATP + 2 Amino 4 hydroxy 6 hydroxymethyl 7 8 dihydropteridine → AMP + H+ + 2 Amino 4 hydroxy 6 hydroxymethyl 7 8 dihydropteridine diphosphate | cytosol | - | - | -
FOLD3: Dihydropteroate synthase | 4-Aminobenzoate + 2 Amino 4 hydroxy 6 hydroxymethyl 7 8 dihydropteridine diphosphate → Dihydropteroate + Diphosphate | cytosol | 2.5.1.15 | WP_019215901.1 | -
MTHFD: Methylenetetrahydrofolate dehydrogenase (NADP) | 5,10-Methylenetetrahydrofolate + NADP+ ⇌ 5,10-Methenyltetrahydrofolate + NADPH | cytosol | 1.5.1.5 | WP_019217139.1 | -
MTHFC: Methenyltetrahydrofolate cyclohydrolase | H2O + 5,10-Methenyltetrahydrofolate ⇌ 10-Formyltetrahydrofolate + H+ | cytosol | 3.5.4.9 | WP_019217139.1 | -
THFAT: Tetrahydrofolate aminomethyltransferase | H2O + 5,10-Methenyltetrahydrofolate → 5-Formyltetrahydrofolate + H+ | cytosol | 2.1.2.10 | WP_019216384.1 | -
FOMETRi: Aminomethyltransferase | 5-Formyltetrahydrofolate + H+ → H2O + 5,10-Methenyltetrahydrofolate | cytosol | 2.1.2.10 | WP_019216221.1 | -
FTHFCL: 5 formethyltetrahydrofolate cyclo ligase | 5-Formyltetrahydrofolate + ATP → ADP + 5,10-Methenyltetrahydrofolate + Phosphate | cytosol | 6.3.3.2 | WP_019216221.1 | -